One subsystem of Gut microbiome atlas model msp_1030, a genome-scale metabolic model of unclassified Oscillospiraceae (metagenomic species pangenome msp_1030): 9 reactions.
The model file names no subsystems; reactions are grouped by the subsystem or pathway that their identifiers have in BiGG, VMH, KEGG or MetaCyc, so a group may be only a fragment of its pathway.

1. L-Tyrosine:2-oxoglutarate aminotransferase, EC 2.6.1.1, 2.6.1.1, 2.6.1.9, 2.6.1.5, 2.6.1.57, 2.6.1.9
   2-Oxoglutarate + L-Tyrosine ⇌ L-Glutamate + p-hydroxyphenylpyruvate  (cytosol)

2. Octaprenyl-hydroxybenzoate decarboxylase, EC 4.1.1.-
   H+ + 3-Octaprenyl-4-hydroxybenzoate → CO2 + 2-Octaprenylphenol  (cytosol)

3. 2-octaprenyl-6-hydroxyphenol methylase, EC 2.1.1.64
   S-Adenosyl-L-methionine + 2-Octaprenyl-6-hydroxyphenol → S-Adenosyl-homocysteine + H+ + 2-Octaprenyl-6-methoxyphenol  (cytosol)

4. 3-demethylubiquinone-9 3-o-methyltransferase, EC 2.1.1.64
   S-Adenosyl-L-methionine + 2-Octaprenyl-3-methyl-5-hydroxy-6-methoxy-1,4-benzoquinone ⇌ S-Adenosyl-homocysteine + Ubiquinone-8  (cytosol)

5. S-adenosyl-L-methionine:3-polyprenylcatechol 1-O-methyltransferase, EC 2.1.1.-
   S-Adenosyl-L-methionine + 3-Polyprenylcatechol ⇌ S-Adenosyl-homocysteine + 2-Polyprenyl-6-methoxyphenol  (cytosol)

6. rxn03397, EC 2.1.1.-
   S-Adenosyl-L-methionine + 2-Octaprenyl-6-methoxy-1,4-benzoquinone → S-Adenosyl-homocysteine + H+ + 2-Octaprenyl-3-methyl-6-methoxy-1,4-benzoquinone  (cytosol)

7. rxn04674, EC 2.1.1.-
   S-Adenosyl-L-methionine + Demethylphylloquinone → S-Adenosyl-homocysteine + H+ + Vitamin K1  (cytosol)

8. s-adenosylmethione:2-demethylmenaquinol methyltransferase, EC 2.1.1.-
   S-Adenosyl-L-methionine + H+ + 2dmmq7 → S-Adenosyl-homocysteine + mql7  (cytosol)

9. rxn11642, EC 4.1.1.-
   CO2 + 2-Polyprenylphenol ⇌ H+ + 4-Hydroxy-3-polyprenylbenzoate  (cytosol)

Subsystem: Ubiquinone and other terpenoid-quinone biosynthesis